Valine, leucine and isoleucine degradation - Roseateles amylovorans
KEGG pathway roi00280
Organism: Roseateles amylovorans (Prokaryotes > Bacteria > Betaproteobacteria > Roseateles)
The steps and any description are KEGG's general ones. This genome's genes are matched to them by orthology.
Only part of this genome's gene assignments is listed here.
Class: Metabolism > Amino acid metabolism

Leucine degradation, leucine => acetoacetate + acetyl-CoA (module M00036, partly present)
Step 1: L-Leucine <=> 4-Methyl-2-oxopentanoate. L-Leucine + 2-Oxoglutarate <=> 4-Methyl-2-oxopentanoate + L-Glutamate (R01090, EC 2.6.1.42). Catalysed by branched-chain amino acid aminotransferase: N4261_01545.
Step 2: 4-Methyl-2-oxopentanoate + Enzyme N6-(lipoyl)lysine => [Dihydrolipoyllysine-residue (2-methylpropanoyl)transferase] S-(3-methylbutanoyl)dihydrolipoyllysine. Reaction R07601 then R07602.
Step 3: [Dihydrolipoyllysine-residue (2-methylpropanoyl)transferase] S-(3-methylbutanoyl)dihydrolipoyllysine => 3-Methylbutanoyl-CoA + Enzyme N6-(dihydrolipoyl)lysine. Reaction R04097.
Step 4: Enzyme N6-(dihydrolipoyl)lysine => Enzyme N6-(lipoyl)lysine. Enzyme N6-(dihydrolipoyl)lysine + NAD+ <=> Enzyme N6-(lipoyl)lysine + NADH + H+ (R07618, EC 1.8.1.4). Catalysed by dihydrolipoyl dehydrogenase: lpdA (N4261_18940), lpdA (N4261_19960).
Step 5: From the product of step 3: 3-Methylbutanoyl-CoA => 3-Methylcrotonyl-CoA. 3-Methylbutanoyl-CoA + FAD <=> 3-Methylcrotonyl-CoA + FADH2 (R04095, EC 1.3.8.4, 1.3.8.7). Catalysed by acyl-CoA dehydrogenase: N4261_25980; isovaleryl-CoA dehydrogenase: N4261_04810.
Step 6: 3-Methylcrotonyl-CoA => 3-Methylglutaconyl-CoA. ATP + 3-Methylcrotonyl-CoA + HCO3- <=> ADP + Orthophosphate + 3-Methylglutaconyl-CoA (R04138, EC 6.4.1.4). Catalysed by 3-methylcrotonyl-CoA carboxylase alpha subunit: N4261_23130; 3-methylcrotonyl-CoA carboxylase beta subunit: N4261_23170.
Step 7: 3-Methylglutaconyl-CoA <=> (S)-3-Hydroxy-3-methylglutaryl-CoA. (S)-3-Hydroxy-3-methylglutaryl-CoA <=> 3-Methylglutaconyl-CoA + H2O (R02085, EC 4.2.1.18). Catalysed by methylglutaconyl-CoA hydratase: N4261_23155, N4261_24480.
Step 8: (S)-3-Hydroxy-3-methylglutaryl-CoA => Acetoacetate. (S)-3-Hydroxy-3-methylglutaryl-CoA <=> Acetyl-CoA + Acetoacetate (R01360, EC 4.1.3.4). Catalysed by hydroxymethylglutaryl-CoA lyase: N4261_14610, N4261_23125.

Propanoyl-CoA metabolism, propanoyl-CoA => succinyl-CoA (module M00741, partly present)
Step 1: Propanoyl-CoA => (S)-Methylmalonyl-CoA. ATP + Propanoyl-CoA + HCO3- <=> ADP + Orthophosphate + (S)-Methylmalonyl-CoA (R01859, EC 6.4.1.3). Catalysed by propionyl-CoA carboxylase alpha subunit: N4261_10250; propionyl-CoA carboxylase beta subunit: N4261_10245.
Step 2: (S)-Methylmalonyl-CoA <=> (R)-Methylmalonyl-CoA. Reaction R02765.
Step 3: (R)-Methylmalonyl-CoA <=> Succinyl-CoA (R00833, EC 5.4.99.2). Catalysed by methylmalonyl-CoA mutase: scpA (N4261_10235).

Further reactions
* L-Leucine <=> 4-Methyl-2-oxopentanoate. L-Leucine + H2O + NAD+ <=> 4-Methyl-2-oxopentanoate + Ammonia + NADH + H+ (R01088, EC 1.4.1.9). Catalysed by leucine dehydrogenase: N4261_10995.
* (S)-2-Methylbutanoyl-CoA => 2-Methylbut-2-enoyl-CoA. (S)-2-Methylbutanoyl-CoA + Acceptor <=> 2-Methylbut-2-enoyl-CoA + Reduced acceptor (R03172, EC 1.3.8.1, 1.3.8.7). Catalysed by butyryl-CoA dehydrogenase: N4261_04840; acyl-CoA dehydrogenase: N4261_25980.
* 2-Methylbut-2-enoyl-CoA => (2S,3S)-3-Hydroxy-2-methylbutanoyl-CoA. (2S,3S)-3-Hydroxy-2-methylbutanoyl-CoA <=> 2-Methylbut-2-enoyl-CoA + H2O (R04204, EC 4.2.1.17). Catalysed by enoyl-CoA hydratase: N4261_22165.
* 2-Methylacetoacetyl-CoA => Propanoyl-CoA + Acetyl-CoA. Propanoyl-CoA + Acetyl-CoA <=> CoA + 2-Methylacetoacetyl-CoA (R00927, EC 2.3.1.16). Catalysed by acetyl-CoA acyltransferase: N4261_19595, N4261_20390.
* Acetyl-CoA <=> Acetoacetyl-CoA. 2 Acetyl-CoA <=> CoA + Acetoacetyl-CoA (R00238, EC 2.3.1.16, 2.3.1.9). Catalysed by acetyl-CoA C-acetyltransferase: N4261_04825, N4261_19595, N4261_19910; acetyl-CoA acyltransferase: N4261_19595, N4261_20390.
* 2-Methylpropanoyl-CoA => 2-Methylprop-2-enoyl-CoA. 2-Methylpropanoyl-CoA + Acceptor <=> 2-Methylprop-2-enoyl-CoA + Reduced acceptor (R02661, EC 1.3.8.1, 1.3.8.7). Catalysed by butyryl-CoA dehydrogenase: N4261_04840; acyl-CoA dehydrogenase: N4261_25980.
* 2-Methylprop-2-enoyl-CoA => (S)-3-Hydroxyisobutyryl-CoA. 2-Methylprop-2-enoyl-CoA + H2O <=> (S)-3-Hydroxyisobutyryl-CoA (R04224, EC 4.2.1.17). Catalysed by enoyl-CoA hydratase: N4261_22165.
* Methylmalonate => (R)-Methylmalonyl-CoA. Methylmalonate + CoA + ATP <=> (R)-Methylmalonyl-CoA + AMP + Diphosphate (R03383, EC 6.2.1.-). Catalysed by malonyl-CoA/methylmalonyl-CoA synthetase: N4261_22870.
* 3-Methylcrotonyl-CoA <=> 3-Hydroxyisovaleryl-CoA. 3-Hydroxyisovaleryl-CoA <=> 3-Methylcrotonyl-CoA + H2O (R04137, EC 4.2.1.17). Catalysed by enoyl-CoA hydratase: N4261_22165.
* Acetoacetate <=> Acetoacetyl-CoA. Succinyl-CoA + Acetoacetate <=> Succinate + Acetoacetyl-CoA (R00410, EC 2.8.3.5). Catalysed by 3-oxoacid CoA-transferase subunit A: N4261_09460; 3-oxoacid CoA-transferase subunit B: N4261_09465.
* L-Valine <=> 3-Methyl-2-oxobutanoic acid. L-Valine + 2-Oxoglutarate <=> 3-Methyl-2-oxobutanoic acid + L-Glutamate (R01214, EC 2.6.1.42). Catalysed by branched-chain amino acid aminotransferase: N4261_01545.
* L-Valine <=> 3-Methyl-2-oxobutanoic acid. L-Valine + H2O + NAD+ <=> 3-Methyl-2-oxobutanoic acid + Ammonia + NADH + H+ (R01434, EC 1.4.1.9). Catalysed by leucine dehydrogenase: N4261_10995.
* 2-Methyl-3-oxopropanoate => Propanoyl-CoA. 2-Methyl-3-oxopropanoate + CoA + NAD+ <=> Propanoyl-CoA + CO2 + NADH + H+ (R00922, EC 1.2.1.27). Catalysed by malonate-semialdehyde dehydrogenase (acetylating) / methylmalonate-semialdehyde dehydrogenase: N4261_01375.
* L-Isoleucine <=> (S)-3-Methyl-2-oxopentanoic acid. L-Isoleucine + 2-Oxoglutarate <=> (S)-3-Methyl-2-oxopentanoic acid + L-Glutamate (R02199, EC 2.6.1.42). Catalysed by branched-chain amino acid aminotransferase: N4261_01545.
* L-3-Aminoisobutanoate <=> (S)-Methylmalonate semialdehyde. L-Alanine + (S)-Methylmalonate semialdehyde <=> Pyruvate + L-3-Aminoisobutanoate (R04187, EC 2.6.1.18). Catalysed by beta-alanine--pyruvate transaminase: N4261_16090.
